# Pentose and glucuronate interconversions - Azoarcus sp. DD4
KEGG pathway azr00040
Organism: Azoarcus sp. DD4 (Prokaryotes > Bacteria > Betaproteobacteria > Azoarcus)
Projected from a reference pathway through KEGG orthologs, so not all of it need apply to this organism.
Class: Metabolism > Carbohydrate metabolism

[Reactions]
  UDP-glucose <=> UDP-glucuronate. UDP-glucose + H2O + 2 NAD+ <=> UDP-glucuronate + 2 NADH + 2 H+ (R00286, EC 1.1.1.22). Catalysed by UDPglucose 6-dehydrogenase: CJ010_14175, CJ010_06480.
  D-Glucose 1-phosphate => UDP-glucose. UTP + D-Glucose 1-phosphate <=> Diphosphate + UDP-glucose (R00289, EC 2.7.7.9). Catalysed by UTP--glucose-1-phosphate uridylyltransferase: galU (CJ010_13015).
  D-Ribulose 5-phosphate <=> D-Xylulose 5-phosphate (R01529, EC 5.1.3.1). Catalysed by ribulose-phosphate 3-epimerase: CJ010_20345.
  D-Ribulose 1-phosphate <=> Glycerone phosphate + Glycolaldehyde (R12696, EC 4.1.2.17). Catalysed by L-fuculose-phosphate aldolase: CJ010_20525.
